Organism: Mimulus guttatus
Source: MguttatusCyc enzyme list, placed on PMN pathways by enzyme name (computationally predicted pathway/genome database)

Reaction steps:
1. glycine + a [protein]-L-cysteine + NAD+ => 2-carboxylate-4-methyl-5-beta-(ethyl adenosine 5-diphosphate) thiazole + nicotinamide + a [protein]-2-aminoprop-2-enoate + 3 H2O + 2 H+ (EC 2.4.2.60)
   enzyme: thiazole synthase (eucaryotic), encoded by Migut.M01288
2. 2-carboxylate-4-methyl-5-beta-(ethyl adenosine 5-diphosphate) thiazole + H2O => AMP + 4-methyl-5-(2-phosphooxyethyl)thiazole + CO2 + H+
   enzyme: 4-methyl-5-(2-phosphonooxyethyl)thiazole synthase, encoded by Migut.M01288

Genes (1): Migut.M01288

Pathway name: thiazole biosynthesis III (eukaryotes)

Identifier: PWY-6909
Pathway class: Thiazole Biosynthesis
Part of: superpathway of thiamine diphosphate biosynthesis III (eukaryotes)
Linked pathways: 4-methyl-5-(2-phosphooxyethyl)thiazole -> thiamine diphosphate biosynthesis IV (eukaryotes)
Evidence in the reference record: experimental
References: PMID 8790291, 18652458, 22031445

Summary (from the reference record of this pathway):
General Background Thiamin diphosphate, also known as vitamin B1, is known to play a fundamental role in energy metabolism. It is an essential cofactor for a variety of enzymes such as transketolase, pyruvate dehydrogenase, pyruvate decarboxylase, and α-ketoglutarate dehydrogenase [PMID 15326535]. Its discovery followed from the original early research on the anti-beriberi factor found in rice bran. Beriberi, a neurological disease, was particularly prevalent in Asia, where the refining of rice resulted in the removal of the thiamin-containing husk. Thiamin is synthesized de novo by microorganisms, plants and some lower eukaryotes (e.g. Plasmodium), but not by higher eukaryotes, which must obtain it through their diet. About This Pathway Thiamin phosphate is formed by the coupling of two moieties, the pyrimidine 4-amino-2-methyl-5-(diphosphomethyl)pyrimidine and the thiazole 4-methyl-5-(2-phosphooxyethyl)thiazole, which are produced by two different pathways. This pathway describes the formation of the thiazole moiety in eukaryotes. Genetic studies in Saccharomyces cerevisiae have demonstrated that THI4 is the only gene required for thiamin thiazole formation [PMID 7941734]. The donor of the sulfur incorporated in adenylated thiazole was elusive for a long time. It has been shown that THI4 promotes a very unusual chemical reaction in which it acts as a co-substrate and supplies the sulfur through an iron-dependent transfer from an internal cysteine amino acid residue (Cys-205) to the reaction product. The reaction converts Cys-205 to 2-aminoprop-2-enoate and renders THI4 inactive. Hence, THI4 represents a single-turnover (suicide) enzyme [PMID 22031445]. Insofar THI4 resembles another single-turnover enzyme, i.e. 4-amino-2-methyl-5-phosphomethylpyrimidine synthase (THI5) which is involved in the pyrimidine moiety formation in Saccharomyces cerevisiae (see 4-amino-2-methyl-5-diphosphomethylpyrimidine biosynthesis (yeast)). The protein, overexpressed in Escherichia coli, copurified with its product (adenylated thiazole) and two additional adenylated intermediates that shed light on its complex mechanism [PMID 18652458]. Similarly, in the plant Arabidopsis thaliana the multifunctional protein THI1 is sufficient for thiazole production. While it has been shown that NAD and glycine are substrates for the enzyme, the exact source of sulfur for THI1 is still not known. The THI1 protein localizes to the chloroplasts, suggesting that this part of the pathway occurs in this organelle [PMID 11575719, 18048325, 17174261, 18332905]. However, THI1 can also localize to the mitochondria [PMID 11575719], and the downstream TPK1 and TPK2 enzymes are both cytosolic in Arabidopsis [PMID 17611796], suggesting that intermediates in the vitamin B1 biosynthesis pathway may need to be transported out of organelles for thiamine diphosphate synthesis to be completed.
